A KEGG organism pathway
Organism: Neopusillimonas aromaticivorans (Prokaryotes > Bacteria > Betaproteobacteria > Neopusillimonas)
Genes are placed on KEGG's reference pathway by orthology. The organism may not use every step.
Only part of this genome's gene assignments is listed here.

[Reactions]
Pyruvate + L-Aspartate 4-semialdehyde => (2S,4S)-4-Hydroxy-2,3,4,5-tetrahydrodipicolinate. L-Aspartate 4-semialdehyde + Pyruvate <=> (2S,4S)-4-Hydroxy-2,3,4,5-tetrahydrodipicolinate + H2O (R10147, EC 4.3.3.7). Catalysed by 4-hydroxy-tetrahydrodipicolinate synthase: dapA (N7E01_02505).
(2S,4S)-4-Hydroxy-2,3,4,5-tetrahydrodipicolinate => 2,3,4,5-Tetrahydrodipicolinate. 2,3,4,5-Tetrahydrodipicolinate + NAD+ + H2O <=> (2S,4S)-4-Hydroxy-2,3,4,5-tetrahydrodipicolinate + NADH + H+ (R04198, EC 1.17.1.8). Catalysed by 4-hydroxy-tetrahydrodipicolinate reductase: dapB (N7E01_12715).
(2S,4S)-4-Hydroxy-2,3,4,5-tetrahydrodipicolinate => 2,3,4,5-Tetrahydrodipicolinate. 2,3,4,5-Tetrahydrodipicolinate + NADP+ + H2O <=> (2S,4S)-4-Hydroxy-2,3,4,5-tetrahydrodipicolinate + NADPH + H+ (R04199, EC 1.17.1.8). Catalysed by 4-hydroxy-tetrahydrodipicolinate reductase: dapB.

The pathway described above: Monobactam biosynthesis - Neopusillimonas aromaticivorans
KEGG pathway narm00261
Class: Metabolism > Biosynthesis of other secondary metabolites
